2-deoxy-D-ribose 1-phosphate degradation in Natranaeroarchaeum sulfidigenes

Class: Carbohydrate degradation. Proteins placed by automatic annotation (unreviewed entries).

Sub-pathway: D-glyceraldehyde 3-phosphate and acetaldehyde from 2-deoxy-alpha-D-ribose 1-phosphate
Step 2 of 2: deoxyribose-phosphate aldolase (EC 4.1.2.4). Genes: deoC (AArcS_1092, A0A897MPH2)
  2-deoxy-D-ribose 5-phosphate = D-glyceraldehyde 3-phosphate + acetaldehyde [RHEA:12821]
